Pathway: Nitrogen metabolism - Alligator mississippiensis (American alligator)
KEGG pathway amj00910
Organism: Alligator mississippiensis (American alligator) (Eukaryotes > Animals > Reptiles > Crocodylia)
Projected from a reference pathway through KEGG orthologs, so not all of it need apply to this organism.
Class: Metabolism > Energy metabolism

[Reactions]
  Ammonia => Carbamoyl phosphate. 2 ATP + Ammonia + CO2 + H2O <=> 2 ADP + Orthophosphate + Carbamoyl phosphate (R00149, EC 6.3.4.16). Catalysed by carbamoyl-phosphate synthase (ammonia): CPS1 (106736782).
  Ammonia => L-Glutamine. ATP + L-Glutamate + Ammonia <=> ADP + Orthophosphate + L-Glutamine (R00253, EC 6.3.1.2). Catalysed by glutamine synthetase: GLUL (102562433), 102566561.
  L-Glutamate <=> Ammonia. L-Glutamate + NAD+ + H2O <=> 2-Oxoglutarate + Ammonia + NADH + H+ (R00243, EC 1.4.1.3). Catalysed by glutamate dehydrogenase (NAD(P)+): GLUD1 (102565847), 106739213.
  L-Glutamate <=> Ammonia. L-Glutamate + NADP+ + H2O <=> 2-Oxoglutarate + Ammonia + NADPH + H+ (R00248, EC 1.4.1.3). Catalysed by glutamate dehydrogenase (NAD(P)+): GLUD1, 106739213.
  CO2 => HCO3-. HCO3- + H+ <=> CO2 + H2O (R10092, EC 4.2.1.1). Catalysed by carbonic anhydrase: CA6 (102558316), 102559895, 102560739, CA13 (102561208); carbonic anhydrase 2: CA2 (102559447); carbonic anhydrase 4: CA4 (102562830), 102565572.
